One subsystem of EMBL GEMs Dietzia timorensis ID05 A0528, a genome-scale metabolic model of Dietzia timorensis ID05 A0528: 32 reactions and 19 genes.
The model file names no subsystems; reactions are grouped by the subsystem or pathway that their identifiers have in BiGG, VMH, KEGG or MetaCyc, so a group may be only a fragment of its pathway.

1. 4 aminobutyrate reversible transport in via proton symport
   4-Aminobutanoate [extracellular space] + H+ [extracellular space] <=> 4-Aminobutanoate [cytosol] + H+ [cytosol]
   Genes: WP_082908564.1

2. Acetoacetate transport via proton symport
   Acetoacetate [extracellular space] + H+ [extracellular space] <=> Acetoacetate [cytosol] + H+ [cytosol]

3. Acetaldehyde reversible transport
   Acetaldehyde [extracellular space] <=> Acetaldehyde [cytosol]
   Genes: none (spontaneous)

4. 2 oxoglutarate reversible transport via symport
   2-Oxoglutarate [extracellular space] + H+ [extracellular space] <=> 2-Oxoglutarate [cytosol] + H+ [cytosol]
   Genes: WP_067475218.1

5. L alanine reversible transport via proton symport
   L-Alanine [extracellular space] + H+ [extracellular space] <=> L-Alanine [cytosol] + H+ [cytosol]
   Genes: WP_067477361.1 or WP_082908686.1

6. L arganine reversible transport via proton symport
   L-Arginine [extracellular space] + H+ [extracellular space] => L-Arginine [cytosol] + H+ [cytosol]
   Genes: WP_067470868.1

7. ARGtiDF
   L-Arginine [extracellular space] <=> L-Arginine [cytosol]
   Genes: WP_067472482.1

8. Butyrate transport via proton symport, reversible
   Butyrate (n-C4:0) [extracellular space] + H+ [extracellular space] <=> Butyrate (n-C4:0) [cytosol] + H+ [cytosol]

9. Benzoate transport (diffusion)
   Benzoate [extracellular space] <=> Benzoate [cytosol]
   Genes: none (spontaneous)

10. Choline transport via proton symport
   Choline [extracellular space] + H+ [extracellular space] <=> Choline [cytosol] + H+ [cytosol]
   Genes: WP_075844956.1

11. CO2 transporter via diffusion
   CO2 [extracellular space] <=> CO2 [cytosol]
   Genes: none (spontaneous)

12. Ethanolamine transport via diffusion  extracellular
   Ethanolamine [extracellular space] <=> Ethanolamine [cytosol]

13. Glycine reversible transport via proton symport
   Glycine [extracellular space] + H+ [extracellular space] <=> Glycine [cytosol] + H+ [cytosol]
   Genes: WP_082908686.1

14. Guanine reversible transport via proton symport
   Guanine [extracellular space] + H+ [extracellular space] => Guanine [cytosol] + H+ [cytosol]
   Genes: WP_082908515.1

15. H2O transport via diffusion
   H2O [extracellular space] <=> H2O [cytosol]
   Genes: none (spontaneous)

16. H2St
   Hydrogen sulfide [extracellular space] <=> Hydrogen sulfide [cytosol]
   Genes: none (spontaneous)

17. Hypoxanthine reversible transport via proton symport
   H+ [extracellular space] + Hypoxanthine [extracellular space] => H+ [cytosol] + Hypoxanthine [cytosol]
   Genes: WP_082908515.1

18. Potassium reversible transport  via proton symport
   H+ [extracellular space] + Potassium [extracellular space] => H+ [cytosol] + Potassium [cytosol]
   Genes: WP_067477153.1

19. LYStiDF
   L-Lysine [extracellular space] <=> L-Lysine [cytosol]
   Genes: WP_067472482.1

20. Melibiose transport in via symport
   H+ [extracellular space] + Melibiose [extracellular space] => H+ [cytosol] + Melibiose [cytosol]
   Genes: WP_067475645.1

21. Sodium proton antiporter  HNA is 11
   Sodium [cytosol] + H+ [extracellular space] => H+ [cytosol] + Sodium [extracellular space]
   Genes: WP_067474405.1 or WP_067478173.1 or WP_075845039.1 or WP_083657650.1

22. Sodium proton antiporter (H:NA is 1.5)
   2 Sodium [cytosol] + 3 H+ [extracellular space] => 3 H+ [cytosol] + 2 Sodium [extracellular space]
   Genes: WP_067474405.1

23. Ammonia reversible transport
   Ammonium [extracellular space] <=> Ammonium [cytosol]
   Genes: WP_082908551.1 (can also be spontaneous)

24. NO transport (diffusion)
   Nitric oxide [extracellular space] <=> Nitric oxide [cytosol]

25. O2 transport  diffusion
   O2 [extracellular space] <=> O2 [cytosol]
   Genes: none (spontaneous)

26. Pantothenate reversible transport via proton symport
   H+ [extracellular space] + (R)-Pantothenate [extracellular space] <=> H+ [cytosol] + (R)-Pantothenate [cytosol]
   Genes: WP_082908435.1

27. L proline reversible transport via proton symport
   H+ [extracellular space] + L-Proline [extracellular space] <=> H+ [cytosol] + L-Proline [cytosol]
   Genes: WP_082908512.1

28. Spermidine transport out via proton antiport
   Spermidine [cytosol] + H+ [extracellular space] => H+ [cytosol] + Spermidine [extracellular space]
   Genes: WP_082908366.1

29. Succinate transport via proton symport
   H+ [extracellular space] + Succinate [extracellular space] <=> H+ [cytosol] + Succinate [cytosol]
   Genes: WP_082908682.1

30. Xanthine reversible transport
   Xanthine [extracellular space] <=> Xanthine [cytosol]

31. Ornithine transport via diffusion
   Ornithine [extracellular space] <=> Ornithine [cytosol]
   Genes: WP_067472482.1

32. Putrescine/ornithine antiporter
   Ornithine [cytosol] + Putrescine [extracellular space] <=> Putrescine [cytosol] + Ornithine [extracellular space]

Genes: WP_082908564.1, WP_067475218.1, WP_067477361.1, WP_082908686.1, WP_067470868.1, WP_067472482.1, WP_075844956.1, WP_082908515.1, WP_067477153.1, WP_067475645.1, WP_067474405.1, WP_067478173.1, WP_075845039.1, WP_083657650.1, WP_082908551.1, WP_082908435.1, WP_082908512.1, WP_082908366.1, WP_082908682.1

Subsystem: Transport, extracellular